One subsystem of EMBL GEMs Nonlabens marinus S1 08, a genome-scale metabolic model of Nonlabens marinus S1 08: 6 reactions and 2 genes.
The model file names no subsystems; reactions are grouped by the subsystem or pathway that their identifiers have in BiGG, VMH, KEGG or MetaCyc, so a group may be only a fragment of its pathway.

- Arsenate [extracellular space] <=> Arsenate [periplasm]. Arsenate transporter (extracellular to periplasm), encoded by WP_041495321.1 or WP_041496851.1.
- Guanine [extracellular space] <=> Guanine [periplasm]. Guanine transport via diffusion (extracellular to periplasm), encoded by WP_041495321.1 or WP_041496851.1.
- Bicarbonate [extracellular space] <=> Bicarbonate [periplasm]. Bicarbonate transport via diffusion (extracellular to periplasm), no gene assigned.
- KDO(2)-lipid IV(A) [periplasm] => KDO(2)-lipid IV(A) [extracellular space]. KDO(2)-lipid IV A transport via vector (periplasm to extracellular), no gene assigned.
- H+ [periplasm] + Salmochelin-S4-Fe-III [extracellular space] => H+ [cytosol] + Salmochelin-S4-Fe-III [periplasm]. Salmochelin S4 Fe III transport via ton system extracellular, no gene assigned.
- Toluene [extracellular space] <=> Toluene [periplasm]. Toluene  outer membrane porin transport, encoded by WP_041495321.1 or WP_041496851.1.

Subsystem: Transport, Outer Membrane